Phenylacetate degradation in Peribacillus simplex

Class: Aromatic compound metabolism. Proteins placed by automatic annotation (unreviewed entries).

Member: phenylacetate--CoA ligase (EC 6.2.1.30). Genes: AS888_23935 (A0A109MVN8)
  2-phenylacetate + ATP + CoA = phenylacetyl-CoA + AMP + diphosphate [RHEA:20956]
